# Cell wall organisation > sporopollenin > biosynthesis > hydroxyalkyl alpha-pyrone synthase

Organism: Chenopodium quinoa
Source: MapMan bin assignment (PLAZA 5.0)

Genes assigned to this bin (4):
LOC110721492, AUR62010109, LOC110714012, LOC110739866

Identifier: 21.8.1.5
Parent bin: Cell wall organisation > sporopollenin > biosynthesis
